L-homocysteine biosynthesis in Thamnophis sirtalis

Class: Amino-acid biosynthesis. Proteins placed by automatic annotation (unreviewed entries).

Sub-pathway: L-homocysteine from S-adenosyl-L-homocysteine
Step 1 of 1: adenosylhomocysteinase (EC 3.13.2.1). Genes: AHCYL1 (A0A6I9XB13), AHCY (A0A6I9XVH9)
  S-adenosyl-L-homocysteine + H2O = L-homocysteine + adenosine [RHEA:21708]
